Canavanine biosynthesis

Organism: Cynara cardunculus var. scolymus
Source: Plant Reactome R-CCD-1119444; GO: amino acid biosynthetic process (GO:0008652)

Inferred computationally, by protein orthology, from the curated rice pathway; names of forms and residue numbers follow that pathway's proteins.

Part of: Amino acid biosynthesis

Steps in order:

Step 1: L-canaline+carbamoyl-phosphate->O-ureidohomoserine+phosphate
Equation: L-canaline + CAP -> O-ureidohomoserine + Pi
Takes place in: cytosol
Catalyst: Homologues of aspartate carbamoyltransferase (LOC_OS08G15030.1), ornithine carbamoyltransferase activity (EC 2.1.3.3)
Where:
  CAP = carbamoyl phosphate(2-)
  Homologues of aspartate carbamoyltransferase (LOC_OS08G15030.1) = any of Ccrd_020912, Ccrd_011198
Followed by: step 2

Step 2: O-ureidohomoserine+L-aspartate+ATP->canavaninosuccinate+AMP+diphosphate
Equation: O-ureidohomoserine + L-Asp + ATP -> canavaninosuccinate + AMP + PPi
Takes place in: cytosol
Catalyst: Ccrd_022783, argininosuccinate synthase activity (EC 6.3.4.5)
Where:
  L-Asp = L-aspartate(1-)

Members (3): Ccrd_011198, Ccrd_020912, Ccrd_022783